Organism: Panicum hallii
Source: MapMan bin assignment (PLAZA 5.0)

Genes assigned to this bin (1):
- Pahal.2G366600

MapMan bin: Cellular respiration > oxidative phosphorylation > NADH dehydrogenase complex > non-core modules > component NDUFC1
Identifier: 2.4.1.4.6
Parent bin: Cellular respiration > oxidative phosphorylation > NADH dehydrogenase complex > non-core modules
